Pathway: Nitrogen metabolism - Janthinobacterium sp. HH102
KEGG pathway jah00910
Organism: Janthinobacterium sp. HH102 (Prokaryotes > Bacteria > Betaproteobacteria > Janthinobacterium)
Genes are placed on KEGG's reference pathway by orthology. The organism may not use every step.
Class: Metabolism > Energy metabolism

Assimilatory nitrate reduction, nitrate => ammonia (module M00531, complete in this genome):
1. Nitrate <=> Nitrite. Nitrite + Acceptor + H2O <=> Nitrate + Reduced acceptor (R00798, EC 1.7.99.-). Catalysed by nitrate reductase / nitrite oxidoreductase, alpha subunit: narG (JAB4_029210); nitrate reductase / nitrite oxidoreductase, beta subunit: narH (JAB4_029220); assimilatory nitrate reductase catalytic subunit: nasA_2 (JAB4_039710); nitrate reductase gamma subunit: narI (JAB4_029240).
2. Nitrite => Ammonia. Ammonia + 3 NAD+ + 2 H2O <=> Nitrite + 3 NADH + 3 H+ (R00787, EC 1.7.1.15, 1.7.1.4). Catalysed by nitrite reductase (NADH) large subunit: nasD_2 (JAB4_039740); nitrite reductase (NADH) small subunit: nirD (JAB4_039730); nitrite reductase [NAD(P)H] small subunit: JAB4_050310; nitrite reductase [NAD(P)H] large subunit: nasD_1 (JAB4_039720). Alternatively: Ammonia + 3 NADP+ + 2 H2O <=> Nitrite + 3 NADPH + 3 H+ (R00789, EC 1.7.1.4). Catalysed by nitrite reductase [NAD(P)H] small subunit: JAB4_050310; nitrite reductase [NAD(P)H] large subunit: nasD_1.

Denitrification, nitrate => nitrogen (module M00529, partly present):
1. Nitrate <=> Nitrite. Reaction R00798 (narG, narH, nasA_2, narI), as in step 1 of module M00531.
2. Nitrite => Nitric oxide. Nitric oxide + H2O + Ferricytochrome c <=> Nitrite + Ferrocytochrome c + H+ (R00783, EC 1.7.2.1). Catalysed by nitrite reductase (NO-forming): JAB4_052060. Alternatively: Nitric oxide + H2O + Oxidized azurin <=> Nitrite + Reduced azurin + H+ (R00785, EC 1.7.2.1). Catalysed by nitrite reductase (NO-forming): JAB4_052060.
3. Nitric oxide => Nitrous oxide. Reaction R00294. No gene is listed for this step.
4. Nitrous oxide => Nitrogen. Reaction R02804. No gene is listed for this step.

Further reactions:
* Nitrate => Nitrite. Nitrate + Hydroquinone <=> Nitrite + Quinone + H2O (R09497, EC 1.7.5.1). Catalysed by nitrate reductase / nitrite oxidoreductase, alpha subunit: narG; nitrate reductase / nitrite oxidoreductase, beta subunit: narH; nitrate reductase gamma subunit: narI.

Other genes on the map:
* nasA_1 (JAB4_029170): Nitrate transporter [K02575]
* narK (JAB4_029180): Nitrate/nitrite transporter NarK [K02575]
* JAB4_039750: Major Facilitator Superfamily protein [K02575]
* nrtA (JAB4_026600): Nitrate transport protein NrtA [K15576]
* JAB4_052040: Cytochrome

Modules complete in this genome:
* Assimilatory nitrate reduction, nitrate => ammonia (M00531)
* Dissimilatory nitrate reduction, nitrate => ammonia (M00530)
